Roseitalea-porphyridii (paromita98/RECONSTRUCTION-OF-GENOME-SCALE-METABOLIC-MODEL): starch degradation I
Organism: Roseitalea porphyridii
13 reactions and 5 genes.

- H2O + Sucrose => D-Glucose + D-Fructose in the cytosol. sucrose glucohydrolase (EC 3.2.1.20), encoded by NZ_CP036532_1_2619514_2617976 or NZ_CP036532_1_3146281_3147717 or NZ_CP036532_1_769574_771196.
- H2O + Amylotriose => Maltose + D-Glucose in the cytosol. Maltodextrin glucosidase (maltotriose) (EC 3.2.1.20), encoded by NZ_CP036532_1_2619514_2617976 or NZ_CP036532_1_3146281_3147717 or NZ_CP036532_1_769574_771196.
- H2O + Maltose => 2 D-Glucose in the cytosol. maltose glucohydrolase (EC 3.2.1.20), encoded by NZ_CP036532_1_2619514_2617976 or NZ_CP036532_1_3146281_3147717 or NZ_CP036532_1_769574_771196.
- 5 H2O + Dextrin => 6 D-Glucose in the cytosol. Maltodextrin glucosidase (dextrin) (EC 3.2.1.20), encoded by NZ_CP036532_1_2619514_2617976 or NZ_CP036532_1_3146281_3147717 or NZ_CP036532_1_769574_771196.
- H2O + alpha-Maltose => 2 ALPHA-D-GLUCOSE in the cytosol. maltose glucohydrolase (EC 3.2.1.20), encoded by NZ_CP036532_1_2619514_2617976 or NZ_CP036532_1_3146281_3147717 or NZ_CP036532_1_769574_771196.
- H2O + beta-Maltose => 2 ALPHA-D-GLUCOSE in the cytosol. maltose glucohydrolase (EC 3.2.1.20), encoded by NZ_CP036532_1_2619514_2617976 or NZ_CP036532_1_3146281_3147717 or NZ_CP036532_1_769574_771196.
- H2O + Sucrose => beta-D-Glucose + D-Fructose in the cytosol. sucrose glucohydrolase (EC 3.2.1.20), encoded by NZ_CP036532_1_2619514_2617976 or NZ_CP036532_1_3146281_3147717 or NZ_CP036532_1_769574_771196.
- H2O + Sucrose => D-Fructose + ALPHA-D-GLUCOSE in the cytosol. sucrose glucohydrolase (EC 3.2.1.20), encoded by NZ_CP036532_1_2619514_2617976 or NZ_CP036532_1_3146281_3147717 or NZ_CP036532_1_769574_771196.
- 3 H2O + Maltodextrin => 4 D-Glucose in the cytosol. maltodextrin glucosidase (EC 3.2.1.20), encoded by NZ_CP036532_1_2619514_2617976 or NZ_CP036532_1_3146281_3147717 or NZ_CP036532_1_769574_771196.
- 6 H2O + Maltotridecaose-e0 => D-Glucose + 6 Maltose in the extracellular space. alpha or beta glcosidase (acting on maltotridecaose) (EC 3.2.1.1), encoded by NZ_CP036532_1_2619517_2618039 or NZ_CP036532_1_3146278_3147624 or NZ_CP036532_1_769574_771196.
- 3 H2O + Maltooctaose-e0 => 4 Maltose in the extracellular space. alpha or beta glcosidase (acting on maltooctaose) (EC 3.2.1.1), encoded by NZ_CP036532_1_2619517_2618039 or NZ_CP036532_1_3146278_3147624 or NZ_CP036532_1_769574_771196.
- 2 H2O + Maltohexaose-e0 => 3 Maltose in the extracellular space. alpha or beta glcosidase (acting on maltohexose) (EC 3.2.1.1), encoded by NZ_CP036532_1_2619517_2618039 or NZ_CP036532_1_3146278_3147624 or NZ_CP036532_1_769574_771196.
- 5 H2O + Maltoundecaose-e0 => D-Glucose + 5 Maltose in the extracellular space. alpha or beta glcosidase (acting on maltoundecaose) (EC 3.2.1.1), encoded by NZ_CP036532_1_2619517_2618039 or NZ_CP036532_1_3146278_3147624 or NZ_CP036532_1_769574_771196.

Genes: NZ_CP036532_1_2619514_2617976, NZ_CP036532_1_3146281_3147717, NZ_CP036532_1_769574_771196, NZ_CP036532_1_2619517_2618039, NZ_CP036532_1_3146278_3147624